A KEGG organism pathway
Organism: Geoglobus ahangari (Prokaryotes > Archaea > Methanobacteriota > Geoglobus)
Derived from the reference map by orthology, which does not show that the pathway is active here.

## Reactions
* Hexadecanoic acid => Palmitoyl-CoA. ATP + Hexadecanoic acid + CoA <=> AMP + Palmitoyl-CoA + Diphosphate (R01280, EC 6.2.1.3). Catalysed by long-chain-fatty-acid---CoA ligase: GAH_00623, GAH_01111, GAH_01769.
* Long-chain fatty acid => Long-chain acyl-CoA. ATP + Long-chain fatty acid + CoA <=> AMP + Diphosphate + Long-chain acyl-CoA (R00390, EC 6.2.1.3). Catalysed by long-chain-fatty-acid---CoA ligase: GAH_00623, GAH_01111, GAH_01769.

This pathway is Fatty acid biosynthesis - Geoglobus ahangari.
KEGG pathway gah00061
Class: Metabolism > Lipid metabolism

## Modules complete in this genome
* beta-Oxidation, acyl-CoA synthesis (M00086)
